L-threonine biosynthesis in Nocardioides scoriae

Class: Amino-acid biosynthesis. Proteins placed by automatic annotation (unreviewed entries).

Sub-pathway: L-threonine from L-aspartate
Step 1 of 5: aspartate kinase (EC 2.7.2.4). Genes: SAMN04488570_2527 (A0A1H1UIF0)
  L-aspartate + ATP = 4-phospho-L-aspartate + ADP [RHEA:23776]
Step 2 of 5: aspartate-semialdehyde dehydrogenase (EC 1.2.1.11). Genes: asd (SAMN04488570_2526, A0A1H1UI43)
  L-aspartate 4-semialdehyde + phosphate + NADP(+) = 4-phospho-L-aspartate + NADPH + H(+) [RHEA:24284]
Step 3 of 5: homoserine dehydrogenase (EC 1.1.1.3). Genes: SAMN04488570_3637 (A0A1H1XXJ0)
  L-homoserine + NAD(+) = L-aspartate 4-semialdehyde + NADH + H(+) [RHEA:15757]
  L-homoserine + NADP(+) = L-aspartate 4-semialdehyde + NADPH + H(+) [RHEA:15761]
Step 4 of 5: homoserine kinase (EC 2.7.1.39). Genes: thrB (SAMN04488570_3639, A0A1H1XXM7)
  L-homoserine + ATP = O-phospho-L-homoserine + ADP + H(+) [RHEA:13985]
Step 5 of 5: threonine synthase (EC 4.2.3.1). Genes: SAMN04488570_3638 (A0A1H1XYJ3)
  O-phospho-L-homoserine + H2O = L-threonine + phosphate [RHEA:10840]
